Polypeptide chain elongation in Streptomonospora nanhaiensis

Class: Protein biosynthesis. Proteins placed by automatic annotation (unreviewed entries).

Other members. Genes: efp (HNR12_001137, A0A853BIM5)
